Nitrogen metabolism in Turicella otitidis ATCC 51513
Subsystem of EMBL GEMs Turicella otitidis ATCC 51513, a genome-scale metabolic model of Turicella otitidis ATCC 51513. It holds 3 reactions and 3 genes.
The model file names no subsystems; reactions are grouped by the subsystem or pathway that their identifiers have in BiGG, VMH, KEGG or MetaCyc, so a group may be only a fragment of its pathway.

reaction | equation | compartment | EC | gene rule | PMID
GLYCL_2: GLYCL 2 | CO2 + 5,10-Methylenetetrahydrofolate + NADH + Ammonium → Glycine + NAD+ + 5,6,7,8-Tetrahydrofolate | cytosol | 2.1.2.10 | WP_004600184.1 or WP_004601382.1 | -
H2CO3D: Carboxylic acid dissociation | CO2 + H2O ⇌ Carbonic acid | cytosol | - | WP_038075800.1 | -
NTRIR4pp: Nitrite Reductase (Menaquinole-8, periplasm) | 3 Menaquinol 8 [cytosol] + 2 H+ [periplasm] + Nitrite [periplasm] → 3 Menaquinone 8 [cytosol] + 2 H2O [periplasm] + Ammonium [periplasm] | several | - | - | -

Genes: WP_004600184.1, WP_004601382.1, WP_038075800.1